Thyroid Hormone Synthesis (SMP0087362, PW088381)

Organism: Rattus norvegicus
Category: Metabolite Pathway / Metabolic
Propagated by homology from SMP0000716

Summary:
Thyroid hormone synthesis is a process that occurs in the thyroid gland in humans that results in the production of thyroid hormones which regulate many different processes in the body, such as metabolism, temperature regulation and growth/development. Thyroid hormone synthesis begins in the nucleus of a thyroid follicular cell, as thyroglobulin synthesis occurs here and is transported to the endoplasmic reticulum. From there, thyroglobulin transported through endocytosis into the intracellular space, and then transported through exocytosis to the follicle colloid. There, thyroglobulin is joined by iodide that has been transported from the blood, through the thyroid follicular cell and arrived in the the follicle colloid using pendrin, and hydrogen peroxide to be catalyzed by thyroid peroxidase, creating thyroglobulin + iodotyrosine. Then, iodide, hydrogen peroxide and thyroidperoxidase create thyroglobulin + 3,5-diiodo-L-tyrosine. Thyroglobulin+3,5-diiodo-L-tyrosine then joins with hydrogen peroxide and thyroid peroxidase to create thyroglobulin + 2-aminoacrylic acid and thyroglobulin+liothyronine. Thyroglobulin + liothyronine then goes through two processes, the first being its transportation into the cell and undergoing of proteolysis, which is followed by liothyronine being transported into the bloodstream. The second process is thyroglobulin + liothyronine being catalyzed by thyroid peroxidase and resulting in the production of thyroglobulin + thyroxine. Thyroglobulin + thyroxine is then transported back into the cell, undergoes proteolysis, and thyroxine alone is transported back out of the cell and into the bloodstream.

Proteins:
NADPH oxidase 3 (Nox3, Q672K1); Thyroglobulin (Tg, Q9JM94); Thyroid peroxidase (Tpo, P14650); NADPH oxidase 4 (Nox4, Q99M78); Cytochrome b-245 light chain (Cyba, Q9ER27); Dual oxidase 1 (Duox1, Q8CIY2); Dual oxidase 2 (Duox2, Q811Y4); Sodium/iodide cotransporter (Slc5a5, Q63008)

Metabolites:
Hydrogen peroxide; Iodide; Liothyronine; Sodium; Thyroxine; Water

Reactions and transport:
1. Hydrogen peroxide + Thyroglobulin (Tg) => Thyroglobulin (Tg) + 2 Water; catalysed by Thyroid peroxidase (Nox4, Tpo, Nox3, Duox1, Cyba, Duox2); EC 1.11.1.8; in Cytosol
2. Transport: Thyroglobulin (Tg) [Endocytic Vesicle] => Thyroglobulin (Tg) [Cytosol]
3. Transport: Thyroglobulin (Tg) [Cytosol] => Thyroglobulin (Tg) [Endocytic Vesicle]
4. Transport: Thyroglobulin (Tg) [Nucleus] => Thyroglobulin (Tg) [Exocytic Vesicle]
5. Transport: Thyroglobulin (Tg) [Exocytic Vesicle] => Thyroglobulin (Tg) [Cytosol]
6. Transport: Thyroglobulin (Tg) [Extracellular Space] => Thyroglobulin (Tg) [Cytosol]
7. Transport: Thyroglobulin (Tg) [Extracellular Space] => Thyroglobulin (Tg) [Cytosol]
8. Iodide + Hydrogen peroxide + Thyroglobulin (Tg) => Thyroglobulin (Tg) + 2 Water; catalysed by Thyroid peroxidase (Nox4, Tpo, Nox3, Duox1, Cyba, Duox2); EC 1.11.1.8; in Cytosol
9. Iodide + Hydrogen peroxide + Thyroglobulin (Tg) => Thyroglobulin (Tg) + Water; catalysed by Thyroid peroxidase (Nox4, Tpo, Nox3, Duox1, Cyba, Duox2); EC 1.11.1.8; in Cytosol
10. Iodide + Hydrogen peroxide + Thyroglobulin (Tg) => Thyroglobulin (Tg) + 2 Water; catalysed by Thyroid peroxidase (Nox4, Tpo, Nox3, Duox1, Cyba, Duox2); EC 1.11.1.8; in Cytosol
11. Transport: Liothyronine [Endocytic Vesicle] => Liothyronine [Cytosol]
12. Transport: Liothyronine [Cytosol] => Liothyronine [Exocytic Vesicle]
13. Transport: Liothyronine [Exocytic Vesicle] => Liothyronine [Extracellular Space]
14. Transport: Thyroxine [Endocytic Vesicle] => Thyroxine [Cytosol]
15. Transport: Thyroxine [Cytosol] => Thyroxine [Exocytic Vesicle]
16. Transport: Thyroxine [Exocytic Vesicle] => Thyroxine [Extracellular Space]
17. Transport: Iodide + Sodium => Iodide [Cytosol] + Sodium [Cytosol]; transporter: Sodium/iodide cotransporter (Slc5a5)
18. Transport: Iodide [Cytosol] => Iodide [Extracellular Space]

Linked pathways:
Thyroglobulin secretion via Thyroglobulin

References:
PMID 2325666, PMID 11089535, PMID 3455768, PMID 2691880, PMID 2813071, PMID 15326186, PMID 7578211, PMID 10938010, PMID 22673903, PMID 12538618, PMID 10806195, PMID 11032719, PMID 12824283, PMID 14670934, PMID 16135519, PMID 11348997